TRNA-queuosine biosynthesis in Herbaspirillum aquaticum

Class: tRNA modification. Proteins placed by automatic annotation (unreviewed entries).

Member: preQ1 synthase (EC 1.7.1.13). Genes: queF (CEJ45_16410, A0A225SRA6)
  7-aminomethyl-7-carbaguanine + 2 NADP(+) = 7-cyano-7-carbaguanine + 2 NADPH + 3 H(+) [RHEA:13409]
Member: tRNA-guanosine(34) preQ1 transglycosylase (EC 2.4.2.29). Genes: tgt (CEJ45_22780, A0A225SM53)
  7-aminomethyl-7-carbaguanine + guanosine(34) in tRNA = 7-aminomethyl-7-carbaguanosine(34) in tRNA + guanine [RHEA:24104]
Member: S-adenosylmethionine:tRNA ribosyltransferase-isomerase (EC 2.4.99.17). Genes: queA (CEJ45_22775, A0A225SML8)
  7-aminomethyl-7-carbaguanosine(34) in tRNA + S-adenosyl-L-methionine = epoxyqueuosine(34) in tRNA + adenine + L-methionine + 2 H(+) [RHEA:32155]
Member: epoxyqueuosine reductase (EC 1.17.99.6). Genes: queG (CEJ45_08145, A0A225SZL3)
  epoxyqueuosine(34) in tRNA + AH2 = queuosine(34) in tRNA + A + H2O [RHEA:32159]
